Alpha-ribazole biosynthesis in Streptomyces resistomycificus

Class: Nucleoside biosynthesis. Proteins placed by automatic annotation (unreviewed entries).

Sub-pathway: alpha-ribazole from 5,6-dimethylbenzimidazole
Step 1 of 2: nicotinate-nucleotide--dimethylbenzimidazole phosphoribosyltransferase (EC 2.4.2.21). Genes: cobT (ADK37_27210, A0A0L8L2M3)
  5,6-dimethylbenzimidazole + nicotinate beta-D-ribonucleotide = alpha-ribazole 5'-phosphate + nicotinate + H(+) [RHEA:11196]
